Organism: Synechococcus sp. PCC 11901
Source: CyanoCyc_PCC11901 (gene list; steps from MetaCyc) (computationally predicted pathway/genome database)

Reactions in order:
1. bis(tungstenpterin) cofactor + 2 GTP + 2 H+ => bis(guanylyl tungstenpterin) cofactor + 2 diphosphate (EC 2.7.7.77)

Genes (1): FEK30_RS03925

The pathway described above is: bis(guanylyl tungstenpterin) cofactor biosynthesis

Identifier: PWY-8168
Pathway class: Molybdenum-Containing Cofactor Biosynthesis
Expected taxonomic range: Archaea; Bacteria
